Aminobenzoate degradation - Paremcibacter congregatus
KEGG pathway ecog00627
Organism: Paremcibacter congregatus (Prokaryotes > Bacteria > Alphaproteobacteria > Paremcibacter)
Projected from a reference pathway through KEGG orthologs, so not all of it need apply to this organism.
Class: Metabolism > Xenobiotics biodegradation and metabolism

[Reactions]
Anthranilate => Anthraniloyl-CoA. ATP + Anthranilate + CoA <=> AMP + Diphosphate + Anthraniloyl-CoA (R00982, EC 6.2.1.32). Catalysed by 2-aminobenzoate-CoA ligase: FIV45_00665.
Anthraniloyl-CoA => 2-Amino-5-oxocyclohex-1-enecarbonyl-CoA. Anthraniloyl-CoA + Oxygen + 2 NADH + 2 H+ <=> 2-Amino-5-oxocyclohex-1-enecarbonyl-CoA + H2O + 2 NAD+ (R03998, EC 1.14.13.40). Catalysed by anthraniloyl-CoA monooxygenase: FIV45_00640.
Anthraniloyl-CoA => 2-Amino-5-oxocyclohex-1-enecarbonyl-CoA. Anthraniloyl-CoA + Oxygen + 2 NADPH + 2 H+ <=> 2-Amino-5-oxocyclohex-1-enecarbonyl-CoA + H2O + 2 NADP+ (R03999, EC 1.14.13.40). Catalysed by anthraniloyl-CoA monooxygenase: FIV45_00640.
Benzoyl phosphate => Benzoate. Benzoyl phosphate + H2O <=> Benzoate + Orthophosphate (R01421, EC 3.6.1.7). Catalysed by acylphosphatase: FIV45_07865.
Links Ferulate and Feruloyl-CoA. Ferulate + CoA + ATP <=> Feruloyl-CoA + Products of ATP breakdown (R05744, EC 6.2.1.34). Catalysed by trans-feruloyl-CoA synthase: FIV45_10440.
Phenol => 4-Hydroxybenzoate. 4-Hydroxybenzoate <=> Phenol + CO2 (R01238, EC 4.1.1.61). Catalysed by flavin prenyltransferase: FIV45_01825.
Crotonoyl-CoA => (S)-3-Hydroxybutanoyl-CoA. (S)-3-Hydroxybutanoyl-CoA <=> Crotonoyl-CoA + H2O (R03026, EC 4.2.1.17). Catalysed by enoyl-CoA hydratase: FIV45_18350.
Benzamide => Benzoate. Benzamide + H2O <=> Benzoate + Ammonia (R05590, EC 3.5.1.4). Catalysed by amidase: FIV45_03405, FIV45_12485.
